Organism: Dianthus caryophyllus
Source: PlantRegMap
Method: promoter scan with the factor's binding motif, no further support

Genes with the motif in their promoter (1802):
Dca58266, Dca6079, Dca46763, Dca23611, Dca53699, Dca44237, Dca22217, Dca9968, Dca13334, Dca55883, Dca22383, Dca22331, Dca46612, Dca25695, Dca59358, Dca48048, Dca17781, Dca53883, Dca32659, Dca62400, Dca23310, Dca2172, Dca57023, Dca26309, Dca18074,
Dca25852, Dca18470, Dca20475, Dca58516, Dca330, Dca61156, Dca13883, Dca46856, Dca42768, Dca28087, Dca1873, Dca61434, Dca52030, Dca60595, Dca48753, Dca49317, Dca28995, Dca17185, Dca39930, Dca39942, Dca54, Dca54760, Dca25189, Dca32965, Dca37076,
Dca24800, Dca52531, Dca49262, Dca2500, Dca58996, Dca46584, Dca62194, Dca14609, Dca42425, Dca51545, Dca29717, Dca37647, Dca21540, Dca38907, Dca60450, Dca16025, Dca40896, Dca14387, Dca33703, Dca11492, Dca23731, Dca11846, Dca17902, Dca3375, Dca30922,
Dca50892, Dca49071, Dca55455, Dca3625, Dca20016, Dca47232, Dca45969, Dca17379, Dca19811, Dca51986, Dca31073, Dca23821, Dca9745, Dca11277, Dca49868, Dca18528, Dca22473, Dca5780, Dca29848, Dca7823, Dca57020, Dca22234, Dca30418, Dca34918, Dca58246,
Dca2442, Dca5075, Dca33300, Dca17959, Dca32666, Dca6146, Dca15088, Dca50755, Dca25389, Dca61746, Dca1436, Dca57147, Dca30402, Dca45483, Dca39454, Dca53221, Dca13061, Dca12025, Dca31614, Dca59820, Dca56878, Dca20096, Dca51692, Dca60109, Dca18468,
Dca3486, Dca55955, Dca36127, Dca39727, Dca9666, Dca1325, Dca24622, Dca6992, Dca35723, Dca37424, Dca5967, Dca2585, Dca48660, Dca24078, Dca2154, Dca62566, Dca362, Dca51968, Dca24537, Dca31879, Dca51529, Dca26945, Dca19685, Dca54745, Dca32513,
Dca49847, Dca19850, Dca46657, Dca12776, Dca36241, Dca21811, Dca23836, Dca54136, Dca48683, Dca36567, Dca37422, Dca25706, Dca32897, Dca19487, Dca5842, Dca19729, Dca26279, Dca9383, Dca40309, Dca11032, Dca14053, Dca25213, Dca54160, Dca41181, Dca27426,
Dca42367, Dca14701, Dca55469, Dca49479, Dca37626, Dca49523, Dca61986, Dca1795, Dca8118, Dca568, Dca14984, Dca31081, Dca48446, Dca7734, Dca61271, Dca19375, Dca32542, Dca59828, Dca52930, Dca42408, Dca60700, Dca40750, Dca45542, Dca13348, Dca13526,
Dca9132, Dca30209, Dca51220, Dca42769, Dca17211, Dca54714, Dca5389, Dca38229, Dca27268, Dca48119, Dca55961, Dca34821, Dca33100, Dca50571, Dca6140, Dca12640, Dca38129, Dca7705, Dca60403, Dca28875, Dca48117, Dca26205, Dca50399, Dca16767, Dca42230,
Dca1097, Dca14226, Dca56025, Dca43284, Dca18059, Dca52877, Dca417, Dca18037, Dca24431, Dca61187, Dca6162, Dca16807, Dca41794, Dca47159, Dca39148, Dca6673, Dca14866, Dca3322, Dca12674, Dca56920, Dca51523, Dca52484, Dca11047, Dca44264, Dca21469,
Dca4476, Dca54068, Dca53279, Dca16211, Dca20122, Dca51374, Dca46242, Dca27343, Dca13354, Dca53166, Dca30710, Dca37995, Dca10128, Dca49958, Dca10014, Dca51287, Dca44682, Dca49579, Dca30485, Dca31944, Dca42032, Dca9155, Dca35130, Dca37797, Dca51942,
Dca29118, Dca44557, Dca25643, Dca47732, Dca25619, Dca27956, Dca31445, Dca33519, Dca43797, Dca33719, Dca53798, Dca1345, Dca25495, Dca17188, Dca46117, Dca9581, Dca55355, Dca59573, Dca60852, Dca50530, Dca5749, Dca12183, Dca8995, Dca53996, Dca36288,
Dca1900, Dca45318, Dca36322, Dca26914, Dca10696, Dca18533, Dca3564, Dca5948, Dca32651, Dca18998, Dca52694, Dca30872, Dca44996, Dca28821, Dca18303, Dca33704, Dca8643, Dca11424, Dca11485, Dca26445, Dca57881, Dca36982, Dca53783, Dca38721, Dca15390,
Dca50463, Dca37113, Dca33945, Dca49834, Dca50664, Dca35547, Dca21699, Dca47596, Dca24237, Dca30443, Dca25683, Dca4066, Dca46343, Dca59775, Dca59177, Dca11553, Dca48950, Dca6241, Dca40245, Dca12004, Dca57913, Dca2279, Dca23722, Dca62392, Dca45933,
Dca43338, Dca2799, Dca61781, Dca24626, Dca42324, Dca15324, Dca28956, Dca54013, Dca45777, Dca31369, Dca10828, Dca59953, Dca2916, Dca47831, Dca51389, Dca7067, Dca17954, Dca34708, Dca28972, Dca16956, Dca47121, Dca47840, Dca45352, Dca43694, Dca60650,
Dca21901, Dca56511, Dca48096, Dca34089, Dca52767, Dca20647, Dca53164, Dca51399, Dca41424, Dca48622, Dca34969, Dca60122, Dca2935, Dca49470, Dca43794, Dca8306, Dca6598, Dca55561, Dca23599, Dca41319, Dca46418, Dca18172, Dca4121, Dca7444, Dca3453,
Dca50850, Dca56590, Dca48600, Dca58095, Dca60763, Dca5690, Dca19938, Dca60689, Dca26271, Dca50574, Dca43208, Dca61848, Dca51031, Dca48614, Dca22807, Dca29013, Dca6814, Dca3742, Dca57007, Dca54908, Dca48565, Dca47133, Dca14974, Dca60706, Dca29594,
Dca53958, Dca56299, Dca33208, Dca18065, Dca48596, Dca52174, Dca29033, Dca43835, Dca14594, Dca36966, Dca52254, Dca30059, Dca36899, Dca17258, Dca7452, Dca4376, Dca47614, Dca947, Dca47303, Dca47169, Dca17234, Dca53440, Dca39619, Dca35644, Dca29911,
Dca28730, Dca31536, Dca10120, Dca58504, Dca19611, Dca59344, Dca17065, Dca15590, Dca59172, Dca55814, Dca40496, Dca28806, Dca6792, Dca27072, Dca56907, Dca44666, Dca39243, Dca42538, Dca16272, Dca34268, Dca39468, Dca31934, Dca12157, Dca26137, Dca12344,
Dca23378, Dca60208, Dca27502, Dca4176, Dca37589, Dca32816, Dca18363, Dca30141, Dca57847, Dca50606, Dca32508, Dca24696, Dca10226, Dca13197, Dca35858, Dca46462, Dca19737, Dca22915, Dca32815, Dca14036, Dca2888, Dca55167, Dca48567, Dca27611, Dca24472,
Dca40239, Dca192, Dca45450, Dca7026, Dca58196, Dca33297, Dca22872, Dca30361, Dca50644, Dca17988, Dca18808, Dca10509, Dca39981, Dca30142, Dca51137, Dca51507, Dca36834, Dca20308, Dca40023, Dca2825, Dca53012, Dca56726, Dca19480, Dca10545, Dca30802,
Dca15429, Dca13525, Dca27112, Dca17134, Dca61214, Dca16217, Dca767, Dca39018, Dca59753, Dca4945, Dca19174, Dca44956, Dca23308, Dca39787, Dca39435, Dca42862, Dca36459, Dca40319, Dca1392, Dca56812, Dca60078, Dca3538, Dca37990, Dca11742, Dca40139,
Dca27776, Dca25886, Dca17633, Dca58494, Dca23603, Dca61253, Dca8635, Dca61528, Dca57266, Dca54124, Dca27317, Dca48200, Dca38888, Dca6573, Dca30, Dca17159, Dca42353, Dca33518, Dca3149, Dca61504, Dca51218, Dca29125, Dca58396, Dca48708, Dca58588,
Dca666, Dca21427, Dca29850, Dca55381, Dca14955, Dca22118, Dca42925, Dca49493, Dca59568, Dca19281, Dca18722, Dca33425, Dca6158, Dca15915, Dca6126, Dca14302, Dca36126, Dca10007, Dca61468, Dca44074, Dca38781, Dca56254, Dca51405, Dca27442, Dca20780,
Dca20133, Dca45334, Dca21841, Dca5265, Dca858, Dca30779, Dca16676, Dca40445, Dca26690, Dca55108, Dca19036, Dca40563, Dca26604, Dca55474, Dca19037, Dca11351, Dca9673, Dca17413, Dca38576, Dca43895, Dca20668, Dca6296, Dca60475, Dca40778, Dca38688,
Dca3653, Dca26602, Dca40004, Dca444, Dca61538, Dca16049, Dca27722, Dca33315, Dca24019, Dca34628, Dca2875, Dca55602, Dca20616, Dca9063, Dca56069, Dca19044, Dca14156, Dca60968, Dca32373, Dca58669, Dca44828, Dca25703, Dca28657, Dca52160, Dca27946,
Dca35573, Dca4039, Dca25294, Dca6354, Dca33186, Dca27553, Dca28810, Dca18188, Dca29040, Dca56872, Dca14351, Dca24837, Dca38660, Dca44244, Dca25679, Dca27358, Dca10838, Dca61186, Dca27810, Dca29123, Dca55588, Dca55683, Dca45721, Dca54703, Dca27571,
Dca8686, Dca30430, Dca37614, Dca51149, Dca32557, Dca55332, Dca12781, Dca53300, Dca56428, Dca10914, Dca21829, Dca4507, Dca20245, Dca10752, Dca50834, Dca48321, Dca671, Dca25827, Dca62370, Dca28599, Dca19635, Dca34967, Dca7473, Dca29327, Dca41577,
Dca44755, Dca44893, Dca11623, Dca329, Dca54950, Dca19415, Dca52114, Dca32750, Dca25343, Dca57381, Dca32524, Dca6978, Dca42273, Dca6383, Dca446, Dca52080, Dca25200, Dca15619, Dca58752, Dca62002, Dca23485, Dca25443, Dca5359, Dca40882, Dca2876,
Dca61008, Dca40939, Dca23314, Dca57274, Dca21219, Dca1381, Dca61, Dca43696, Dca25979, Dca38514, Dca33525, Dca57898, Dca18927, Dca1181, Dca29092, Dca2160, Dca51935, Dca35480, Dca58184, Dca14127, Dca52917, Dca61165, Dca3641, Dca210, Dca4892,
Dca20695, Dca7817, Dca61699, Dca22226, Dca31798, Dca8600, Dca35013, Dca6150, Dca35435, Dca53280, Dca39037, Dca19266, Dca46835, Dca42590, Dca16991, Dca50828, Dca15363, Dca61605, Dca15739, Dca9157, Dca9325, Dca18824, Dca7449, Dca10, Dca48526,
Dca27295, Dca60165, Dca7568, Dca13869, Dca44810, Dca10418, Dca48893, Dca42877, Dca61491, Dca46361, Dca53055, Dca47433, Dca15646, Dca29341, Dca24491, Dca53384, Dca17597, Dca33454, Dca42902, Dca60843, Dca5692, Dca25132, Dca7997, Dca19977, Dca30272,
Dca43579, Dca32490, Dca44952, Dca47384, Dca2415, Dca36871, Dca5238, Dca46676, Dca25557, Dca21930, Dca26861, Dca56294, Dca20539, Dca30143, Dca8356, Dca18340, Dca57246, Dca24496, Dca3016, Dca29773, Dca41504, Dca54479, Dca10796, Dca53952, Dca59109,
Dca37099, Dca13363, Dca55335, Dca31282, Dca34757, Dca54999, Dca7100, Dca44574, Dca20783, Dca54255, Dca28523, Dca9395, Dca2004, Dca59584, Dca5246, Dca2511, Dca24919, Dca43932, Dca62469, Dca19585, Dca39836, Dca55755, Dca53631, Dca58429, Dca14377,
Dca42623, Dca60943, Dca34091, Dca21395, Dca29547, Dca13670, Dca17184, Dca53113, Dca25326, Dca19830, Dca21931, Dca28731, Dca14749, Dca7949, Dca42129, Dca8618, Dca6396, Dca47663, Dca40534, Dca42652, Dca62595, Dca41589, Dca4165, Dca20604, Dca20235,
Dca5062, Dca2676, Dca6499, Dca772, Dca8777, Dca59871, Dca55723, Dca843, Dca35450, Dca27274, Dca23413, Dca43302, Dca36037, Dca26725, Dca40490, Dca28850, Dca13859, Dca7560, Dca48288, Dca11356, Dca14221, Dca44486, Dca6806, Dca59230, Dca40063,
Dca58758, Dca22913, Dca6982, Dca50666, Dca32951, Dca33829, Dca13057, Dca16677, Dca9241, Dca42836, Dca46731, Dca39002, Dca50335, Dca36618, Dca1012, Dca6790, Dca35463, Dca15421, Dca6595, Dca59004, Dca40639, Dca13089, Dca23725, Dca5970, Dca26012,
Dca55980, Dca39195, Dca12653, Dca39505, Dca27505, Dca41860, Dca340, Dca9242, Dca9703, Dca4995, Dca26499, Dca23012, Dca16824, Dca33227, Dca54152, Dca45976, Dca34463, Dca573, Dca50832, Dca12486, Dca41903, Dca36125, Dca57196, Dca32590, Dca24319,
Dca57039, Dca12444, Dca25309, Dca62108, Dca12565, Dca53522, Dca35100, Dca60647, Dca22640, Dca6156, Dca9191, Dca45310, Dca13032, Dca9565, Dca1173, Dca50921, Dca20391, Dca26741, Dca34452, Dca41531, Dca23031, Dca37244, Dca46164, Dca37744, Dca57258,
Dca35714, Dca39367, Dca23270, Dca26413, Dca61581, Dca26908, Dca27710, Dca48779, Dca36829, Dca28375, Dca61486, Dca12067, Dca37183, Dca5253, Dca7459, Dca17949, Dca18039, Dca41613, Dca52764, Dca7208, Dca53649, Dca6316, Dca27925, Dca33722, Dca50569,
Dca7638, Dca51787, Dca48158, Dca58562, Dca15056, Dca52797, Dca22773, Dca59002, Dca49873, Dca20842, Dca53984, Dca58424, Dca44866, Dca26509, Dca43980, Dca9791, Dca37812, Dca52274, Dca21423, Dca23871, Dca17716, Dca53892, Dca37992, Dca17231, Dca25763,
Dca53270, Dca5675, Dca51216, Dca17136, Dca24350, Dca19224, Dca15468, Dca56058, Dca52882, Dca2206, Dca9305, Dca52991, Dca47109, Dca21169, Dca946, Dca3556, Dca39607, Dca45342, Dca5639, Dca24829, Dca42193, Dca22059, Dca41144, Dca38618, Dca20227,
Dca18485, Dca52787, Dca13339, Dca26560, Dca55516, Dca27725, Dca43168, Dca58510, Dca38108, Dca23173, Dca27163, Dca10141, Dca49536, Dca48543, Dca19667, Dca21873, Dca26844, Dca46124, Dca9412, Dca7597, Dca50153, Dca4318, Dca7406, Dca51931, Dca32282,
Dca41800, Dca14288, Dca10496, Dca52836, Dca25052, Dca30992, Dca13383, Dca39085, Dca11142, Dca5939, Dca4231, Dca45337, Dca56137, Dca11184, Dca23362, Dca49352, Dca55715, Dca38239, Dca28973, Dca60025, Dca40417, Dca39523, Dca907, Dca61338, Dca58209,
Dca36475, Dca4863, Dca5193, Dca50494, Dca13330, Dca47521, Dca7815, Dca19336, Dca55903, Dca35171, Dca17790, Dca8969, Dca9832, Dca35334, Dca38164, Dca43743, Dca34665, Dca22794, Dca15475, Dca45794, Dca56918, Dca42697, Dca42557, Dca11403, Dca19316,
Dca46052, Dca13074, Dca52165, Dca18785, Dca3109, Dca26035, Dca62368, Dca23003, Dca31699, Dca40412, Dca6360, Dca31808, Dca53397, Dca46228, Dca39469, Dca13757, Dca16624, Dca57278, Dca6167, Dca45196, Dca29407, Dca22533, Dca31689, Dca13043, Dca48370,
Dca26873, Dca53143, Dca56425, Dca35330, Dca12093, Dca42904, Dca13008, Dca16261, Dca12740, Dca48078, Dca9527, Dca9925, Dca60440, Dca11076, Dca38890, Dca36128, Dca53378, Dca1983, Dca11386, Dca22543, Dca62351, Dca37348, Dca41002, Dca6411, Dca25158,
Dca4085, Dca13262, Dca7722, Dca19711, Dca42540, Dca19439, Dca51982, Dca57265, Dca11975, Dca14393, Dca8088, Dca43705, Dca1944, Dca49544, Dca30398, Dca33257, Dca43473, Dca21650, Dca3452, Dca28823, Dca17301, Dca25563, Dca60068, Dca7143, Dca46974,
Dca50763, Dca33424, Dca32289, Dca34230, Dca12669, Dca60799, Dca50364, Dca61272, Dca39378, Dca30287, Dca47391, Dca4449, Dca32614, Dca35109, Dca26237, Dca17119, Dca56384, Dca56534, Dca37796, Dca56654, Dca30622, Dca35202, Dca56585, Dca44064, Dca34654,
Dca57765, Dca1045, Dca25993, Dca23943, Dca61934, Dca43205, Dca40811, Dca10105, Dca22693, Dca73, Dca8482, Dca57151, Dca56283, Dca7941, Dca48964, Dca51385, Dca93, Dca42636, Dca20781, Dca34594, Dca15091, Dca58796, Dca45999, Dca40008, Dca13327,
Dca36176, Dca41845, Dca59324, Dca32403, Dca10821, Dca43450, Dca55201, Dca50629, Dca166, Dca25199, Dca45166, Dca7331, Dca15785, Dca11672, Dca32588, Dca18323, Dca52606, Dca19556, Dca11897, Dca266, Dca48513, Dca47430, Dca17459, Dca15117, Dca51581,
Dca14340, Dca50293, Dca2267, Dca12708, Dca42139, Dca47438, Dca26400, Dca22354, Dca52804, Dca43943, Dca52805, Dca39552, Dca52469, Dca27832, Dca22814, Dca48787, Dca40376, Dca51974, Dca44639, Dca43169, Dca53444, Dca46822, Dca41506, Dca24339, Dca44190,
Dca30106, Dca3931, Dca10302, Dca31465, Dca24048, Dca3169, Dca12779, Dca33779, Dca5953, Dca14269, Dca16588, Dca28900, Dca14169, Dca45773, Dca672, Dca20171, Dca27076, Dca52501, Dca23914, Dca39884, Dca703, Dca38315, Dca33480, Dca32609, Dca30548,
Dca21536, Dca29456, Dca19339, Dca21187, Dca47572, Dca50363, Dca22291, Dca12059, Dca23461, Dca51140, Dca10427, Dca2298, Dca13519, Dca49785, Dca40062, Dca58857, Dca47557, Dca44959, Dca59912, Dca51349, Dca31345, Dca13908, Dca31813, Dca55017, Dca33589,
Dca2341, Dca56034, Dca4038, Dca12688, Dca46495, Dca42602, Dca36325, Dca40381, Dca48516, Dca15589, Dca62085, Dca32194, Dca9179, Dca58438, Dca44113, Dca440, Dca53228, Dca55786, Dca49725, Dca22107, Dca27911, Dca4372, Dca39885, Dca31480, Dca23019,
Dca44992, Dca39295, Dca41435, Dca41797, Dca8585, Dca31727, Dca55888, Dca4073, Dca8540, Dca29584, Dca51289, Dca61451, Dca43730, Dca19324, Dca36400, Dca36192, Dca51255, Dca29793, Dca49143, Dca57232, Dca62366, Dca33727, Dca36461, Dca18515, Dca16214,
Dca59567, Dca36320, Dca47563, Dca17191, Dca11950, Dca14725, Dca795, Dca13738, Dca28651, Dca26901, Dca39092, Dca35246, Dca48550, Dca62309, Dca11785, Dca12504, Dca52795, Dca56471, Dca53292, Dca57243, Dca5968, Dca48878, Dca12650, Dca55161, Dca59229,
Dca29682, Dca12854, Dca52765, Dca50651, Dca46706, Dca25674, Dca47850, Dca23674, Dca4596, Dca53283, Dca4988, Dca40630, Dca31339, Dca16936, Dca30886, Dca30332, Dca12525, Dca54672, Dca24998, Dca4331, Dca40295, Dca49859, Dca10319, Dca20377, Dca39336,
Dca47568, Dca39991, Dca46017, Dca29818, Dca13733, Dca29837, Dca29595, Dca13036, Dca58513, Dca12549, Dca39515, Dca20531, Dca30235, Dca3543, Dca14175, Dca3399, Dca31482, Dca27609, Dca57563, Dca44644, Dca31197, Dca50021, Dca13631, Dca1096, Dca15945,
Dca35170, Dca60157, Dca44736, Dca7919, Dca40973, Dca31927, Dca48525, Dca14998, Dca3346, Dca11489, Dca45271, Dca51261, Dca5002, Dca26204, Dca29455, Dca13375, Dca19106, Dca53246, Dca23721, Dca26584, Dca24538, Dca18351, Dca15047, Dca35416, Dca8826,
Dca24478, Dca61559, Dca14602, Dca45758, Dca60003, Dca39929, Dca24146, Dca42435, Dca18407, Dca20516, Dca40222, Dca17994, Dca9926, Dca26014, Dca56057, Dca22247, Dca11632, Dca61558, Dca36901, Dca14058, Dca19902, Dca19067, Dca3337, Dca2699, Dca41977,
Dca22643, Dca53000, Dca10940, Dca10143, Dca57954, Dca61473, Dca52142, Dca41282, Dca2082, Dca43665, Dca2289, Dca1464, Dca52832, Dca42405, Dca17046, Dca13633, Dca38884, Dca13858, Dca8599, Dca54361, Dca20400, Dca54345, Dca10232, Dca19209, Dca45201,
Dca36594, Dca22326, Dca43544, Dca38665, Dca44575, Dca21425, Dca51720, Dca18734, Dca40633, Dca9396, Dca48287, Dca37983, Dca5078, Dca4236, Dca14628, Dca53873, Dca44047, Dca7887, Dca58072, Dca40812, Dca41382, Dca53829, Dca61417, Dca1394, Dca49534,
Dca55722, Dca27727, Dca51376, Dca14373, Dca23958, Dca24034, Dca19846, Dca9923, Dca9922, Dca55282, Dca12206, Dca46687, Dca15804, Dca52718, Dca37895, Dca61267, Dca41284, Dca54295, Dca8495, Dca62293, Dca53530, Dca44429, Dca62398, Dca56155, Dca50955,
Dca27272, Dca8124, Dca51936, Dca4033, Dca57182, Dca58675, Dca16442, Dca24808, Dca36636, Dca40329, Dca50477, Dca21376, Dca18166, Dca56477, Dca24562, Dca26075, Dca49696, Dca10689, Dca18331, Dca3888, Dca49697, Dca49204, Dca27205, Dca10331, Dca48577,
Dca9743, Dca20958, Dca41899, Dca14889, Dca62607, Dca26434, Dca54103, Dca25594, Dca28558, Dca60562, Dca18591, Dca1399, Dca9454, Dca22898, Dca9744, Dca8684, Dca26354, Dca40064, Dca53526, Dca4244, Dca36218, Dca40235, Dca9914, Dca25424, Dca42479,
Dca47923, Dca37107, Dca22638, Dca24341, Dca57427, Dca41419, Dca43245, Dca36058, Dca24352, Dca14740, Dca21887, Dca22212, Dca31617, Dca59682, Dca6731, Dca48846, Dca38789, Dca21865, Dca43293, Dca10651, Dca22010, Dca7844, Dca22228, Dca6050, Dca32339,
Dca11471, Dca59370, Dca5536, Dca13867, Dca44649, Dca51461, Dca38930, Dca56322, Dca4037, Dca24771, Dca19074, Dca52258, Dca12546, Dca37651, Dca27564, Dca382, Dca23058, Dca28116, Dca7888, Dca22992, Dca18723, Dca7970, Dca18629, Dca27924, Dca19798,
Dca18057, Dca18032, Dca2597, Dca38623, Dca49559, Dca24042, Dca32587, Dca53805, Dca13578, Dca9566, Dca58704, Dca51582, Dca43244, Dca33074, Dca1340, Dca15899, Dca30288, Dca25861, Dca59696, Dca2781, Dca57891, Dca59420, Dca47470, Dca25211, Dca9726,
Dca28137, Dca61341, Dca204, Dca28035, Dca27061, Dca57557, Dca24095, Dca6765, Dca11860, Dca22796, Dca37083, Dca11251, Dca23583, Dca35146, Dca1339, Dca44816, Dca17059, Dca26277, Dca5830, Dca19072, Dca30561, Dca23723, Dca38271, Dca47214, Dca24081,
Dca48051, Dca26285, Dca26216, Dca26231, Dca50586, Dca40155, Dca28208, Dca44600, Dca1057, Dca59236, Dca41092, Dca12953, Dca45698, Dca62295, Dca16309, Dca54712, Dca15943, Dca36989, Dca7575, Dca53434, Dca32706, Dca31473, Dca54768, Dca13411, Dca6498,
Dca23024, Dca12590, Dca28166, Dca42455, Dca33316, Dca51735, Dca44599, Dca33338, Dca52403, Dca40820, Dca60358, Dca62018, Dca9090, Dca36895, Dca60682, Dca1126, Dca27643, Dca21064, Dca51341, Dca35638, Dca58398, Dca56352, Dca5747, Dca2639, Dca29900,
Dca1298, Dca31902

Regulon: Dca57896 targets
